Organism: Hydrogenobaculum sp. 3684, genome GCF_000213785.1 (Aquificota); 32 of 33 orthologous groups of one pathway present.

- RplA, Ribosomal protein L1 (COG0081): HYD3684_RS01300 (WP_015418892.1, 241 aa)
- RplB, Ribosomal protein L2 (COG0090): HYD3684_RS01365 (WP_015418901.1, 288 aa)
- RplC, Ribosomal protein L3 (COG0087): HYD3684_RS01350 (WP_015418899.1, 232 aa)
- RplD, Ribosomal protein L4 (COG0088): HYD3684_RS01355 (WP_015418900.1, 200 aa)
- RplE, Ribosomal protein L5 (COG0094): HYD3684_RS01410 (WP_015418909.1, 187 aa)
- RplF, Ribosomal protein L6P/L9E (COG0097): HYD3684_RS01425 (WP_015418911.1, 181 aa)
- RplI, Ribosomal protein L9 (COG0359): HYD3684_RS02205 (WP_015419063.1, 149 aa)
- RplJ, Ribosomal protein L10 (COG0244): HYD3684_RS01305 (WP_015418893.1, 178 aa)
- RplK, Ribosomal protein L11 (COG0080): HYD3684_RS01295 (WP_015418891.1, 145 aa)
- RplL, Ribosomal protein L7/L12 (COG0222): HYD3684_RS01310 (WP_015418894.1, 127 aa)
- RplM, Ribosomal protein L13 (COG0102): HYD3684_RS05005 (WP_012514049.1, 144 aa)
- RplN, Ribosomal protein L14 (COG0093): HYD3684_RS01400 (WP_015418907.1, 121 aa)
- RplO, Ribosomal protein L15 (COG0200): HYD3684_RS01445 (WP_015418915.1, 152 aa)
- RplP, Ribosomal protein L16/L10AE (COG0197): HYD3684_RS01385 (WP_015418904.1, 141 aa)
- RplQ, Ribosomal protein L17 (COG0203): HYD3684_RS01495 (WP_015418922.1, 118 aa)
- RplR, Ribosomal protein L18 (COG0256): HYD3684_RS01430 (WP_015418912.1, 122 aa)
- RplS, Ribosomal protein L19 (COG0335): HYD3684_RS05215 (WP_015419632.1, 134 aa)
- RplT, Ribosomal protein L20 (COG0292): HYD3684_RS05205 (WP_015419630.1, 116 aa)
- RplU, Ribosomal protein L21 (COG0261): HYD3684_RS00595 (WP_015418761.1, 96 aa)
- RplV, Ribosomal protein L22 (COG0091): HYD3684_RS01375 (WP_015418903.1, 121 aa)
- RplW, Ribosomal protein L23 (COG0089): HYD3684_RS01360 (WP_012513313.1, 99 aa)
- RplX, Ribosomal protein L24 (COG0198): HYD3684_RS01405 (WP_015418908.1, 118 aa)
- RplY, Ribosomal protein L25 (general stress protein Ctc) (COG1825): HYD3684_RS04750 (WP_015419545.1, 197 aa)
- RpmA, Ribosomal protein L27 (COG0211): HYD3684_RS00600 (WP_015418762.1, 87 aa)
- RpmB, Ribosomal protein L28 (COG0227): HYD3684_RS00375 (WP_012513120.1, 63 aa)
- RpmC, Ribosomal protein L29 (COG0255): HYD3684_RS01390 (WP_015418905.1, 66 aa)
- RpmD, Ribosomal protein L30/L7E (COG1841): HYD3684_RS01440 (WP_015418914.1, 59 aa)
- RpmE, Ribosomal protein L31 (COG0254): HYD3684_RS04865 (WP_012514021.1, 61 aa)
- RpmF, Ribosomal protein L32 (COG0333): HYD3684_RS01185 (WP_015418872.1, 60 aa)
- RpmG, Ribosomal protein L33 (COG0267): HYD3684_RS08250 (WP_012513298.1, 49 aa)
- RpmI, Ribosomal protein L35 (COG0291): HYD3684_RS02265 (WP_015419074.1, 67 aa)
- RpmJ, Ribosomal protein L36 (COG0257): HYD3684_RS01470 (WP_012513335.1, 37 aa)
Not found in this genome: RpmH (COG0230)

Pathway or system: Ribosome 50S subunit.
